# Protein translocation > nucleus > nucleocytoplasmic transport > nuclear pore complex (NPC) > linker subcomplex > scaffold nucleoporin (NUP93)

Organism: Oropetium thomaeum
Source: MapMan bin assignment (PLAZA 5.0)

Genes assigned to this bin (1):
- Ot_Chr4_g01336

Identifier: 23.5.1.1.3.1
Parent bin: Protein translocation > nucleus > nucleocytoplasmic transport > nuclear pore complex (NPC) > linker subcomplex
